L-proline degradation into L-glutamate in Strongyloides venezuelensis

Class: Amino-acid degradation. Proteins placed by automatic annotation (unreviewed entries).

Sub-pathway: L-glutamate from L-proline
Step 2 of 2: L-glutamate gamma-semialdehyde dehydrogenase (EC 1.2.1.88). Genes: A0A0K0FJF8
  L-glutamate 5-semialdehyde + NAD(+) + H2O = L-glutamate + NADH + 2 H(+) [RHEA:30235]
